A KEGG organism pathway
Organism: Devosia ginsengisoli (Prokaryotes > Bacteria > Alphaproteobacteria > Devosia)
Derived from the reference map by orthology, which does not show that the pathway is active here.

Interactions and regulation (reference wiring, genes placed by orthology):
blaOXA inhibits beta-Lactam antibiotics.
beta-Lactam antibiotics inhibits FPZ08_01960 [mrcA]/FPZ08_05085 [mrcA]/FPZ08_17175 [mrcA], FPZ08_09145 [ftsI] and the complex of FPZ08_18080 [acrB] + FPZ08_18085 [acrA]/FPZ08_19875 [acrA] + FPZ08_04420 [tolC]/FPZ08_18105 [tolC].
beta-Lactam antibiotics indirectly activates FPZ08_02570 [oppA] group (FPZ08_02570 [oppA], FPZ08_12370 [oppA], FPZ08_02550 [oppB], FPZ08_12365 [oppB], FPZ08_02555 [oppC], FPZ08_12360 [oppC], FPZ08_02560 [oppD], FPZ08_12355 [oppD], FPZ08_02565 [oppF]).
FPZ08_02570 [oppA] group indirectly activates FPZ08_03445 [nagZ]/FPZ08_08730 [nagZ]/FPZ08_17320 [nagZ].

Genes:
FPZ08_03445: glycoside hydrolase family 3 protein [K01207; EC 3.2.1.52]
FPZ08_08730: glycoside hydrolase family 3 protein [K01207; EC 3.2.1.52]
FPZ08_17320: glycoside hydrolase family 3 protein [K01207; EC 3.2.1.52]
FPZ08_02570: peptide ABC transporter substrate-binding protein [K15580]
FPZ08_12370: peptide ABC transporter substrate-binding protein [K15580]
FPZ08_02550: ABC transporter permease [K15581]
FPZ08_12365: ABC transporter permease subunit [K15581]
FPZ08_02555: ABC transporter permease [K15582]
FPZ08_12360: ABC transporter permease subunit [K15582]
FPZ08_02560: ABC transporter ATP-binding protein [K15583]
FPZ08_12355: ABC transporter ATP-binding protein [K15583]
FPZ08_02565: ATP-binding cassette domain-containing protein [K10823]
FPZ08_18085: efflux RND transporter periplasmic adaptor subunit [K03585]
FPZ08_19875: efflux RND transporter periplasmic adaptor subunit [K03585]
FPZ08_18080: efflux RND transporter permease subunit [K18138]
FPZ08_04420: TolC family outer membrane protein [K12340]
FPZ08_18105: TolC family protein [K12340]
FPZ08_01960: PBP1A family penicillin-binding protein [K05366; EC 2.4.99.28, 3.4.16.4]
FPZ08_05085: penicillin-binding protein 1A [K05366; EC 2.4.99.28, 3.4.16.4]
FPZ08_17175: PBP1A family penicillin-binding protein [K05366; EC 2.4.99.28, 3.4.16.4]
FPZ08_09145: penicillin-binding protein 2 [K03587; EC 3.4.16.4]
blaOXA (FPZ08_03290): class D beta-lactamase [K17838; EC 3.5.2.6]

Name of this pathway: beta-Lactam resistance - Devosia ginsengisoli
KEGG pathway dea01501
Class: Human Diseases > Drug resistance: antimicrobial
